S-adenosyl-L-methionine biosynthesis in Sporolactobacillus shoreae

Class: Amino-acid biosynthesis. Proteins placed by automatic annotation (unreviewed entries).

Sub-pathway: S-adenosyl-L-methionine from L-methionine
Step 1 of 1: methionine adenosyltransferase (EC 2.5.1.6). Genes: metK (E4665_05375, A0A4Z0GT06)
  L-methionine + ATP + H2O = S-adenosyl-L-methionine + phosphate + diphosphate [RHEA:21080]
